Organism: Rosa chinensis

Inferred computationally, by protein orthology, from the curated rice pathway; names of forms and residue numbers follow that pathway's proteins.

Steps in order:

1. L-canaline+carbamoyl-phosphate->O-ureidohomoserine+phosphate
L-canaline + CAP -> O-ureidohomoserine + Pi
Compartment: cytosol
Catalysed by: Homologues of aspartate carbamoyltransferase (LOC_OS08G15030.1), ornithine carbamoyltransferase activity (EC 2.1.3.3)
Where:
  CAP = carbamoyl phosphate(2-)
  Homologues of aspartate carbamoyltransferase (LOC_OS08G15030.1) = any of LOC112174792, LOC112198132
Followed by: step 2

2. O-ureidohomoserine+L-aspartate+ATP->canavaninosuccinate+AMP+diphosphate
O-ureidohomoserine + L-Asp + ATP -> canavaninosuccinate + AMP + PPi
Compartment: cytosol
Catalysed by: Homologues of argininosuccinate synthase (LOC_OS12G13320.1), argininosuccinate synthase activity (EC 6.3.4.5)
Where:
  L-Asp = L-aspartate(1-)
  Homologues of argininosuccinate synthase (LOC_OS12G13320.1) = any of LOC112177115, LOC112177116

Participating genes (4): LOC112174792, LOC112177115, LOC112177116, LOC112198132

Name of the pathway: Canavanine biosynthesis
Plant Reactome R-RCH-1119444; GO: amino acid biosynthetic process (GO:0008652)

Part of: Amino acid biosynthesis